UMP biosynthesis via salvage pathway in Azospirillum oryzae

Class: Pyrimidine metabolism. Proteins placed by automatic annotation (unreviewed entries).

Sub-pathway: UMP from uracil
Step 1 of 1: uracil phosphoribosyltransferase (EC 2.4.2.9). Genes: upp (HUE56_22195, A0A1X7G8V4)
  UMP + diphosphate = 5-phospho-alpha-D-ribose 1-diphosphate + uracil [RHEA:13017]
